# Vesicle trafficking > Golgi-ER retrograde trafficking > vesicle tethering > COG tethering complex > component COG3

Organism: Lonicera japonica
Source: MapMan bin assignment (PLAZA 5.0)

Genes assigned to this bin (4):
Lj6C103G5, Lj6C86G4, Lj4C921G8, Lj6A103G48

Identifier: 22.2.3.1.3
Parent bin: Vesicle trafficking > Golgi-ER retrograde trafficking > vesicle tethering > COG tethering complex
